A KEGG organism pathway
Organism: Herpailurus yagouaroundi (jaguarundi) (Eukaryotes > Animals > Mammals > Carnivora)
Genes are placed on KEGG's reference pathway by orthology. The organism may not use every step.

[Genes]
  MCM5 (121040432): DNA replication licensing factor MCM5 [K02209; EC 5.6.2.3]
  MCM7 (121017598): DNA replication licensing factor MCM7 isoform X1 [K02210; EC 5.6.2.3]
  MCM4 (121038292): DNA replication licensing factor MCM4 [K02212; EC 5.6.2.3]
  POLA1 (121026052): DNA polymerase alpha catalytic subunit isoform X1 [K02320; EC 2.7.7.7]
  POLA2 (121023927): DNA polymerase alpha subunit B isoform X1 [K02321]
  POLE (121022739): DNA polymerase epsilon catalytic subunit A [K02324; EC 2.7.7.7]
  POLE2 (121031723): DNA polymerase epsilon subunit 2 isoform X1 [K02325; EC 2.7.7.7]
  POLE3 (121034863): DNA polymerase epsilon subunit 3 [K02326; EC 2.7.7.7]
  POLD1 (121018920): DNA polymerase delta catalytic subunit [K02327; EC 2.7.7.7]
  POLD2 (121016939): DNA polymerase delta subunit 2 [K02328]
  MCM2 (121022291): DNA replication licensing factor MCM2 [K02540; EC 5.6.2.3]
  MCM3 (121029573): DNA replication licensing factor MCM3 [K02541; EC 5.6.2.3]
  MCM6 (121030496): DNA replication licensing factor MCM6 [K02542; EC 5.6.2.3]
  PRIM1 (121040904): DNA primase small subunit [K02684; EC 2.7.7.102]
  PRIM2 (121029620): DNA primase large subunit isoform X1 [K02685]
  SSBP1 (121028229): single-stranded DNA-binding protein, mitochondrial isoform X1 [K03111]
  RNASEH1 (121044040): ribonuclease H1 [K03469; EC 3.1.26.4]
  POLD3 (121039275): DNA polymerase delta subunit 3 isoform X1 [K03504]
  POLD4 (121023664): DNA polymerase delta subunit 4 [K03505]
  POLE4 (121019207): DNA polymerase epsilon subunit 4 isoform X1 [K03506; EC 2.7.7.7]
  FEN1 (121043315): flap endonuclease 1 [K04799; EC 3.1.-.-]
  PCNA (121012455): proliferating cell nuclear antigen [K04802]
  RPA1 (121017318): replication protein A 70 kDa DNA-binding subunit [K07466]
  RPA2 (121024292): replication protein A 32 kDa subunit [K10739]
  RPA3 (121028691): replication protein A 14 kDa subunit [K10740]
  DNA2 (121036706): DNA replication ATP-dependent helicase/nuclease DNA2 isoform X1 [K10742; EC 5.6.2.3, 3.1.-.-]
  121014047: ribonuclease H2 subunit A isoform X1 [K10743; EC 3.1.26.4]
  RNASEH2B (121012927): ribonuclease H2 subunit B isoform X1 [K10744]
  RNASEH2C (121023636): ribonuclease H2 subunit C [K10745]
  LIG1 (121018881): DNA ligase 1 [K10747; EC 6.5.1.1, 6.5.1.6, 6.5.1.7]
  RFC1 (121036849): replication factor C subunit 1 [K10754]
  RFC2 (121017751): replication factor C subunit 2 [K10755]
  RFC4 (121034127): replication factor C subunit 4 isoform X1 [K10755]
  RFC5 (121010266): replication factor C subunit 5 [K10756]
  RFC3 (121012843): replication factor C subunit 3 isoform X1 [K10756]

The pathway described above: DNA replication - Herpailurus yagouaroundi (jaguarundi)
KEGG pathway pyu03030
Class: Genetic Information Processing > Replication and repair
